Organism: Candidatus Evansia muelleri, genome GCA_000953435.1 (Gammaproteobacteria); 1 of 13 orthologous groups of one pathway present.

- CoaE, Dephospho-CoA kinase (COG0237; EC 2.7.1.24): CEM_358 (CDZ16598.1, 176 aa)
Not found in this genome: PanB (COG0413), PanE (COG1893), PanD (COG0853), GadA (COG0076), PanC (COG0414), aPPS (COG1701), CoaA (COG1072), PanK (COG5146), PoK (COG1829), CoaBC (COG0452), CoaD (COG0669), CAB4 (COG1019)

Pathway or system: Pantothenate/CoA biosynthesis.
